# Nucleotide metabolism > purines > catabolism > NSH1-NSH2 nucleoside hydrolase heterodimer > component NSH2

Organism: Panicum hallii
Source: MapMan bin assignment (PLAZA 5.0)

Genes assigned to this bin (2):
- Pahal.5G435350
- Pahal.5G435400

Identifier: 6.1.5.3.2
Parent bin: Nucleotide metabolism > purines > catabolism > NSH1-NSH2 nucleoside hydrolase heterodimer
